One subsystem of Vibrio_splendidus_S43_bc38_testmultiplegenomes (TheMEMOLab/SalmonMicrobialGenomeAtlas_SMGA), a genome-scale metabolic model of Vibrio splendidus: 3 reactions and 6 genes.

1. Superoxide Dismutase, EC 1.15.1.1
   2 H+ + 2 superoxide → Hydrogen peroxide + O2  (cytosol)
   Genes: Vibrio_splendidus_S43_bc38__testmultiplegenomes.RAST.CDS.184 or Vibrio_splendidus_S43_bc38__testmultiplegenomes.RAST.CDS.965

2. hydrogen peroxide reductase (thioredoxin), EC 1.11.1.15, 1.11.1.16
   Hydrogen peroxide + Reduced thioredoxin → 2 H2O + Oxidized thioredoxin  (cytosol)
   Genes: Vibrio_splendidus_S43_bc38__testmultiplegenomes.RAST.CDS.791 or Vibrio_splendidus_S43_bc38__testmultiplegenomes.RAST.CDS.770 or Vibrio_splendidus_S43_bc38__testmultiplegenomes.RAST.CDS.786

3. Hydrogen-Peroxide:Hydrogen-Peroxide Oxidoreductase Ec:1.11.1.6
   2 Hydrogen peroxide → 2 H2O + O2  (cytosol)
   Genes: Vibrio_splendidus_S43_bc38__testmultiplegenomes.RAST.CDS.4538

Subsystem: ROS detoxification